Glutathione biosynthesis

Organism: Oryza rufipogon
Source: Plant Reactome R-ORU-1119483

Inferred computationally, by protein orthology, from the curated rice pathway; names of forms and residue numbers follow that pathway's proteins.

Parent pathway: Cofactor biosyntheses

Steps in order:

Reaction 1: Glutamate--cysteine ligase
Inputs: L-Cys + L-Glu + ATP
Outputs: gGluCys + Pi + ADP
Compartment: cytosol
Catalyst: Glutamate--cysteine ligase., glutamate-cysteine ligase activity (EC 6.3.2.2)
Where:
  L-Cys = L-cysteine zwitterion
  L-Glu = L-glutamate(1-)
  gGluCys = L-gamma-glutamyl-L-cysteinate(1-)
  Glutamate--cysteine ligase. = any of ORUFI05G02140, ORUFI07G13590
Follows, from another pathway: 5-oxoprolinase (ATP-hydrolysing) (in Gamma-glutamyl cycle)
Followed by: step 2

Reaction 2: glutathione synthetase
Inputs: gGluCys + ATP + Gly
Outputs: GSH + Pi + ADP
Compartment: cytosol
Catalyst: Glutathione synthase., glutathione synthase activity (EC 6.3.2.3)
Where:
  Gly = glycine zwitterion
  GSH = glutathionate(1-)
  Glutathione synthase. = any of ORUFI11G22820, ORUFI12G08560

Members (4): ORUFI05G02140, ORUFI07G13590, ORUFI11G22820, ORUFI12G08560